Lipid metabolism > fatty acid biosynthesis > acetyl-CoA generation > plastidial pyruvate dehydrogenase complex
Citrus clementina, MapMan bin assignment (PLAZA 5.0)

Identifier: 5.1.2.2
Parent bin: Lipid metabolism > fatty acid biosynthesis > acetyl-CoA generation
Child terms with annotated genes: Lipid metabolism > fatty acid biosynthesis > acetyl-CoA generation > plastidial pyruvate dehydrogenase complex > E1 pyruvate dehydrogenase subcomplex (2); Lipid metabolism > fatty acid biosynthesis > acetyl-CoA generation > plastidial pyruvate dehydrogenase complex > dihydrolipoamide acetyltransferase component E2 (2); Lipid metabolism > fatty acid biosynthesis > acetyl-CoA generation > plastidial pyruvate dehydrogenase complex > dihydrolipoamide dehydrogenase component E3 (1)

Lipid metabolism > fatty acid biosynthesis > acetyl-CoA generation > plastidial pyruvate dehydrogenase complex > E1 pyruvate dehydrogenase subcomplex (2):
LOC18049241, LOC18050642

Lipid metabolism > fatty acid biosynthesis > acetyl-CoA generation > plastidial pyruvate dehydrogenase complex > dihydrolipoamide acetyltransferase component E2 (2):
- LOC18040411 (dihydrolipoyllysine-residue acetyltransferase component 5 of pyruvate dehydrogenase complex, chloroplastic)
- LOC18044409 (dihydrolipoyllysine-residue acetyltransferase component 4 of pyruvate dehydrogenase complex, chloroplastic)

Lipid metabolism > fatty acid biosynthesis > acetyl-CoA generation > plastidial pyruvate dehydrogenase complex > dihydrolipoamide dehydrogenase component E3 (1):
- LOC18031369 (dihydrolipoyl dehydrogenase 2, chloroplastic)
